# Lipid metabolism > fatty acid biosynthesis > acetyl-CoA generation > plastidial pyruvate dehydrogenase complex > dihydrolipoamide dehydrogenase component E3

Organism: Quercus lobata
Source: MapMan bin assignment (PLAZA 5.0)

Genes assigned to this bin (1):
- LOC115994938 (dihydrolipoyl dehydrogenase 2, chloroplastic-like)

Identifier: 5.1.2.2.3
Parent bin: Lipid metabolism > fatty acid biosynthesis > acetyl-CoA generation > plastidial pyruvate dehydrogenase complex
